# Styrene degradation - Arboribacterium acericorticis IAD-21
KEGG pathway aacr00643
Organism: Arboribacterium acericorticis IAD-21
Derived from the reference map by orthology, which does not show that the pathway is active here.
Only part of this genome's gene assignments is listed here.
Class: Metabolism > Xenobiotics biodegradation and metabolism

Reactions:
* 3-Vinylcatechol => 2-Hydroxy-6-oxoocta-2,4,7-trienoate. 3-Vinylcatechol + Oxygen <=> 2-Hydroxy-6-oxoocta-2,4,7-trienoate (R05404, EC 1.13.11.2). Catalysed by catechol 2,3-dioxygenase: catE (IAD21_04782).
